Pathway: Thiamine metabolism - Mycolicibacterium smegmatis MC2 155
KEGG pathway msm00730
Organism: Mycolicibacterium smegmatis MC2 155 (Prokaryotes > Bacteria > Actinomycetota > Mycolicibacterium)
Projected from a reference pathway through KEGG orthologs, so not all of it need apply to this organism.
Class: Metabolism > Metabolism of cofactors and vitamins

[Thiamine biosynthesis, prokaryotes, AIR (+ DXP/glycine) => TMP/TPP (module M00895, partly present)]
1) Sulfur-carrier protein => Adenylyl-[sulfur-carrier protein]. Reaction R07459. No gene is listed for this step.
2) Adenylyl-[sulfur-carrier protein] => Thiocarboxy-[sulfur-carrier protein]. Reaction R07461. No gene is listed for this step.
3) New starting compound: Glycine => Iminoglycine. Glycine + Oxygen <=> Iminoglycine + Hydrogen peroxide (R07463, EC 1.4.3.19). Catalysed by glycine oxidase: thiO (MSMEG_0791).
4) 1-Deoxy-D-xylulose 5-phosphate + Iminoglycine + Thiocarboxy-[sulfur-carrier protein] => 2-[(2R,5Z)-2-Carboxy-4-methylthiazol-5(2H)-ylidene]ethyl phosphate. 1-Deoxy-D-xylulose 5-phosphate + Iminoglycine + Thiocarboxy-[sulfur-carrier protein] <=> 2-[(2R,5Z)-2-Carboxy-4-methylthiazol-5(2H)-ylidene]ethyl phosphate + Sulfur-carrier protein + 2 H2O (R10247, EC 2.8.1.10). Catalysed by thiazole synthase: thiG (MSMEG_0793).
5) 2-[(2R,5Z)-2-Carboxy-4-methylthiazol-5(2H)-ylidene]ethyl phosphate => 2-(2-Carboxy-4-methylthiazol-5-yl)ethyl phosphate. Reaction R09977. No gene is listed for this step.
6) New starting compound: Aminoimidazole ribotide => 4-Amino-2-methyl-5-(phosphooxymethyl)pyrimidine. Aminoimidazole ribotide + S-Adenosyl-L-methionine <=> 4-Amino-2-methyl-5-(phosphooxymethyl)pyrimidine + 5'-Deoxyadenosine + L-Methionine + Formate + CO (R03472, EC 4.1.99.17). Catalysed by phosphomethylpyrimidine synthase: MSMEG_0149, thiC (MSMEG_0826).
7) 4-Amino-2-methyl-5-(phosphooxymethyl)pyrimidine => 4-Amino-5-hydroxymethyl-2-methylpyrimidine diphosphate. ATP + 4-Amino-2-methyl-5-(phosphooxymethyl)pyrimidine <=> ADP + 4-Amino-5-hydroxymethyl-2-methylpyrimidine diphosphate (R04509, EC 2.7.4.7). Catalysed by hydroxymethylpyrimidine/phosphomethylpyrimidine kinase: thiD (MSMEG_0825).
8) 4-Amino-5-hydroxymethyl-2-methylpyrimidine diphosphate + 2-(2-Carboxy-4-methylthiazol-5-yl)ethyl phosphate => Thiamin monophosphate. 4-Amino-5-hydroxymethyl-2-methylpyrimidine diphosphate + 2-(2-Carboxy-4-methylthiazol-5-yl)ethyl phosphate <=> Thiamin monophosphate + Diphosphate + CO2 (R10712, EC 2.5.1.3). Catalysed by thiamine-phosphate pyrophosphorylase: thiE (MSMEG_0789).
9) Thiamin monophosphate => Thiamin diphosphate. ATP + Thiamin monophosphate <=> ADP + Thiamin diphosphate (R00617, EC 2.7.4.16). Catalysed by thiamine-monophosphate kinase: thiL (MSMEG_2398).

[Thiamine salvage pathway, HMP/HET => TMP (module M00899, partly present)]
1) 5-(2-Hydroxyethyl)-4-methylthiazole => 4-Methyl-5-(2-phosphooxyethyl)thiazole. Reaction R04448. No gene is listed for this step.
2) New starting compound: 4-Amino-5-hydroxymethyl-2-methylpyrimidine => 4-Amino-2-methyl-5-(phosphooxymethyl)pyrimidine. ATP + 4-Amino-5-hydroxymethyl-2-methylpyrimidine <=> ADP + 4-Amino-2-methyl-5-(phosphooxymethyl)pyrimidine (R03471, EC 2.7.1.49). Catalysed by hydroxymethylpyrimidine/phosphomethylpyrimidine kinase: thiD.
3) 4-Amino-2-methyl-5-(phosphooxymethyl)pyrimidine => 4-Amino-5-hydroxymethyl-2-methylpyrimidine diphosphate. Reaction R04509 (thiD), as in step 7 of module M00895.
4) 4-Amino-5-hydroxymethyl-2-methylpyrimidine diphosphate + 4-Methyl-5-(2-phosphooxyethyl)thiazole => Thiamin monophosphate. 4-Amino-5-hydroxymethyl-2-methylpyrimidine diphosphate + 4-Methyl-5-(2-phosphooxyethyl)thiazole <=> Diphosphate + Thiamin monophosphate (R03223, EC 2.5.1.3). Catalysed by thiamine-phosphate pyrophosphorylase: thiE.

[Further reactions]
Thiamin monophosphate => Thiamine. Thiamin monophosphate + H2O <=> Thiamine + Orthophosphate (R02135, EC 3.1.3.1, 3.1.3.100). Catalysed by alkaline phosphatase: MSMEG_1012, MSMEG_2292; ribosome biogenesis GTPase / thiamine phosphate phosphatase: MSMEG_1889.
Thiamin diphosphate => Thiamin monophosphate. Thiamin diphosphate + H2O <=> Thiamin monophosphate + Orthophosphate (R00615, EC 3.6.1.-). Catalysed by ribosome biogenesis GTPase / thiamine phosphate phosphatase: MSMEG_1889.
Thiamin diphosphate => Thiamin triphosphate. Thiamin diphosphate + ADP <=> Thiamin triphosphate + AMP (R11319, EC 2.7.4.3). Catalysed by adenylate kinase: MSMEG_1484.
Thiamine => 4-Amino-5-hydroxymethyl-2-methylpyrimidine + 5-(2-Hydroxyethyl)-4-methylthiazole. Thiamine + H2O <=> 4-Amino-5-hydroxymethyl-2-methylpyrimidine + 5-(2-Hydroxyethyl)-4-methylthiazole + H+ (R02133, EC 3.5.99.2). Catalysed by thiaminase (transcriptional activator TenA): MSMEG_3478.
4-Amino-5-aminomethyl-2-methylpyrimidine => 4-Amino-5-hydroxymethyl-2-methylpyrimidine. 4-Amino-5-aminomethyl-2-methylpyrimidine + H2O <=> 4-Amino-5-hydroxymethyl-2-methylpyrimidine + Ammonia (R09993, EC 3.5.99.2). Catalysed by thiaminase (transcriptional activator TenA): MSMEG_3478.
D-Glyceraldehyde 3-phosphate + Pyruvate => 1-Deoxy-D-xylulose 5-phosphate. Pyruvate + D-Glyceraldehyde 3-phosphate <=> 1-Deoxy-D-xylulose 5-phosphate + CO2 (R05636, EC 2.2.1.7). Catalysed by 1-deoxy-D-xylulose-5-phosphate synthase: dxs (MSMEG_2776).
[Enzyme]-cysteine + L-Cysteine => [Enzyme]-S-sulfanylcysteine. [Enzyme]-cysteine + L-Cysteine <=> [Enzyme]-S-sulfanylcysteine + L-Alanine (R07460, EC 2.8.1.7). Catalysed by cysteine desulfurase: iscS (MSMEG_1242), MSMEG_2357.

[Compounds on the reference map, across all species]
NAD+; Pyridoxal phosphate; Pyruvate; Glycine; Thiamin diphosphate; L-Tyrosine; L-Cysteine; D-Glyceraldehyde 3-phosphate; Thiamine; Thiamin monophosphate; 4-Amino-5-hydroxymethyl-2-methylpyrimidine; Thiamine acetic acid; Thiamin triphosphate; Aminoimidazole ribotide; 5-(2-Hydroxyethyl)-4-methylthiazole; 4-Methyl-5-(2-phosphooxyethyl)thiazole; 4-Amino-2-methyl-5-(phosphooxymethyl)pyrimidine; 4-Amino-5-hydroxymethyl-2-methylpyrimidine diphosphate; Thiamine aldehyde; 1-Deoxy-D-xylulose 5-phosphate; Iminoglycine; Sulfur-carrier protein; [Enzyme]-cysteine; [Enzyme]-S-sulfanylcysteine; Adenylyl-[sulfur-carrier protein]; Thiocarboxy-[sulfur-carrier protein]; N-Formyl-4-amino-5-aminomethyl-2-methylpyrimidine; 2-[(2R,5Z)-2-Carboxy-4-methylthiazol-5(2H)-ylidene]ethyl phosphate; 2-(2-Carboxy-4-methylthiazol-5-yl)ethyl phosphate; 4-Amino-5-aminomethyl-2-methylpyrimidine; ADP-5-ethyl-4-methylthiazole-2-carboxylate

[Related pathways]
Glycolysis / Gluconeogenesis; Purine metabolism; Glycine, serine and threonine metabolism; Cysteine and methionine metabolism; Phenylalanine, tyrosine and tryptophan biosynthesis; Vitamin B6 metabolism
